Pathway: Glycerolipid metabolism - Hydrogenimonas sp. MAG
KEGG pathway hyo00561
Organism: Hydrogenimonas sp. MAG (Prokaryotes > Bacteria > Campylobacterota > Hydrogenimonas)
Projected from a reference pathway through KEGG orthologs, so not all of it need apply to this organism.
Class: Metabolism > Lipid metabolism

Reactions
1-Acyl-sn-glycerol 3-phosphate => Phosphatidate. Phosphatidate + CoA <=> 1-Acyl-sn-glycerol 3-phosphate + Acyl-CoA (R02241, EC 2.3.1.51). Catalysed by 1-acyl-sn-glycerol-3-phosphate acyltransferase: NNO_0942.
Acyl phosphate + sn-Glycerol 3-phosphate => 1-Acyl-sn-glycerol 3-phosphate. Acyl phosphate + sn-Glycerol 3-phosphate <=> 1-Acyl-sn-glycerol 3-phosphate + Orthophosphate (R12241, EC 2.3.1.275). Catalysed by acyl phosphate:glycerol-3-phosphate acyltransferase: NNO_1751.
1,2-Diacyl-sn-glycerol => Phosphatidate. ATP + 1,2-Diacyl-sn-glycerol <=> ADP + Phosphatidate (R02240, EC 2.7.1.107). Catalysed by diacylglycerol kinase (ATP): NNO_1075.
Acyl-[acyl-carrier protein] => Acyl phosphate. Acyl-[acyl-carrier protein] + Orthophosphate <=> Acyl phosphate + Acyl-carrier protein (R12240, EC 2.3.1.274). Catalysed by phosphate acyltransferase: NNO_1766.
